Urea degradation in Ramlibacter rhizophilus

Class: Nitrogen metabolism. Proteins placed by automatic annotation (unreviewed entries).

Sub-pathway: CO(2) and NH(3) from urea (urease route)
Step 1 of 1: urease (EC 3.5.1.5). Genes: ureC (EZ242_07425, A0A4Z0BPH2), ureA (EZ242_07440, A0A4Z0BS06), ureB (EZ242_07430, A0A4Z0BSH2)
  urea + 2 H2O + H(+) = hydrogencarbonate + 2 NH4(+) [RHEA:20557]
